sucrose biosynthesis I (from photosynthesis)

Organism: Eucalyptus grandis
Source: EgrandisCyc enzyme list, placed on PMN pathways by enzyme name (computationally predicted pathway/genome database)

Reaction steps:
1. 3-phospho-D-glycerate + ATP <=> 3-phospho-D-glyceroyl phosphate + ADP (EC 2.7.2.3; PHOSGLYPHOS-RXN)
   enzyme: phosphoglycerate kinase, encoded by Eucgr.A01689, Eucgr.F04463, Eucgr.F01476
2. H+ + 3-phospho-D-glyceroyl phosphate + NADH <=> D-glyceraldehyde 3-phosphate + phosphate + NAD+ (EC 1.2.1.12; GAPOXNPHOSPHN-RXN)
   enzyme: glyceraldehyde-3-phosphate dehydrogenase, encoded by Eucgr.L03143, Eucgr.H02597, Eucgr.H04673, Eucgr.F04466, Eucgr.F01793, Eucgr.B00144, Eucgr.E03076, Eucgr.I01564, Eucgr.J02292, Eucgr.J02288, Eucgr.J02291
3. glycerone phosphate + D-glyceraldehyde 3-phosphate <=> β-D-fructofuranose 1,6-bisphosphate (EC 4.1.2.13; F16ALDOLASE-RXN)
   enzyme: fructose-bisphosphate aldolase, encoded by Eucgr.G01726, Eucgr.A01538, Eucgr.F02017, Eucgr.B03891, Eucgr.B02864, Eucgr.I01326, Eucgr.K02073
4. β-D-fructofuranose 1,6-bisphosphate + H2O => β-D-fructofuranose 6-phosphate + phosphate (EC 3.1.3.11; F16BDEPHOS-RXN; location: periplasm (sensu Gram-negative Bacteria), cytosol)
   enzyme: fructose-1,6-bisphosphatase, encoded by Eucgr.B02755, Eucgr.B02757, Eucgr.F02711, Eucgr.I02616
5. β-D-fructofuranose 6-phosphate <=> α-D-glucose 6-phosphate (EC 5.3.1.9; PGLUCISOM-RXN)
   enzyme: glucose-6-phosphate isomerase, encoded by Eucgr.G01091, Eucgr.E02131, Eucgr.F02133, Eucgr.F01561
[UDP-α-D-glucose biosynthesis I]
6. D-glucopyranose 6-phosphate <=> α-D-glucopyranose 1-phosphate (EC 5.4.2.2; PHOSPHOGLUCMUT-RXN)
   enzyme: phosphoglucomutase, encoded by Eucgr.G02157, Eucgr.B02929, Eucgr.B02942, Eucgr.J01084, Eucgr.K00185
7. α-D-glucopyranose 1-phosphate + UTP + H+ <=> UDP-α-D-glucose + diphosphate (EC 2.7.7.64, 2.7.7.9; GLUC1PURIDYLTRANS-RXN)
   no enzyme is linked to this step in the database
8. UDP-α-D-glucose + β-D-fructofuranose 6-phosphate => sucrose 6F-phosphate + UDP + H+ (EC 2.4.1.14; SUCROSE-PHOSPHATE-SYNTHASE-RXN)
   enzyme: sucrose phosphate synthase, encoded by Eucgr.F02931, Eucgr.C01715, Eucgr.E03528, Eucgr.E03524, Eucgr.H00041
   follows step 4
9. sucrose 6F-phosphate + H2O => sucrose + phosphate (EC 3.1.3.24; SUCROSE-PHOSPHATASE-RXN)
   enzyme: sucrose phosphate phosphatase, encoded by Eucgr.G02659, Eucgr.A02547

Genes (41): Eucgr.A01689, Eucgr.F04463, Eucgr.F01476, Eucgr.L03143, Eucgr.H02597, Eucgr.H04673, Eucgr.F04466, Eucgr.F01793, Eucgr.B00144, Eucgr.E03076, Eucgr.I01564, Eucgr.J02292, Eucgr.J02288, Eucgr.J02291, Eucgr.G01726, Eucgr.A01538, Eucgr.F02017, Eucgr.B03891, Eucgr.B02864, Eucgr.I01326, Eucgr.K02073, Eucgr.B02755, Eucgr.B02757, Eucgr.F02711, Eucgr.I02616, Eucgr.G01091, Eucgr.E02131, Eucgr.F02133, Eucgr.F01561, Eucgr.G02157, Eucgr.B02929, Eucgr.B02942, Eucgr.J01084, Eucgr.K00185, Eucgr.F02931, Eucgr.C01715, Eucgr.E03528, Eucgr.E03524, Eucgr.H00041, Eucgr.G02659, Eucgr.A02547

Identifier: SUCSYN-PWY
Synonyms: sucrose biosynthesis I (from Calvin cycle intermediates); sucrose biosynthesis I
Pathway class: Sucrose Biosynthesis
Sub-pathways: UDP-α-D-glucose biosynthesis I
Linked pathways: glycerone phosphate -> Calvin-Benson-Bassham cycle; 3-phospho-D-glycerate -> Calvin-Benson-Bassham cycle
Expected taxonomic range: Cyanobacteriota; Viridiplantae
Evidence in the reference record: experimental
References: PMID 21253566, 15012202

Summary (from the reference record of this pathway):
Triose phosphate, the product of photosynthetic carbon fixation, is transported from the chloroplast into the cytoplasm. In the cytoplasm, it is transformed to hexose phosphate by enzymes of the gluconeogenesis pathway. These hexoses are used in sucrose biosynthesis in the cytoplasm. Sucrose is thus the principal product of carbon fixation during photosynthesis. It is the form in which most fixed organic carbon is translocated from photosynthetic tissue to non-photosynthetic organs. Sucrose provides substrates for storage glycosides such as starch and fructans. Storage glycosides including sucrose are mobilized and utilized during seed germination and plant growth. The last step of sucrose biosynthesis involves the enzymatic reaction of either sucrose-6-phosphate phosphorylase, or sucrose synthase. The latter one was speculated not to be the case in vivo. Under most physiological conditions, sucrose synthase is usually assigned a role in sucrose cleavage rather than its synthesis.
